Carbohydrate-active enzymes of one genome, by CAZy family (locus or protein name [GenBank protein]).
Glycoside Hydrolases (GH) in 34 proteins; GlycosylTransferases (GT) in 101 proteins; Polysaccharide Lyases (PL) in 1 proteins; Carbohydrate Esterases (CE) in 3 proteins; Carbohydrate-Binding Modules (CBM) in 7 proteins

GH1 (2): XM38_029730 (LacG) [ASC72019.1]; XM38_001590 (BglA) [ASC69233.1]
GH3 (1): XM38_047410 [ASC73769.1]
GH13 (7): XM38_014120 [ASC70473.1]; XM38_044940 (AmyS) [ASC73527.1]; XM38_014190 [ASC70480.1]; XM38_021740 [ASC71222.1]; XM38_028370 (YcjM) [ASC71883.1]; XM38_014170 [ASC70478.1]; XM38_049940 [ASC74020.1]
GH15 (1): XM38_051720 [ASC74197.1]
GH23 (2): XM38_002260 (SlT) [ASC69299.1]; XM38_036800 [ASC72722.1]
GH24 (2): XM38_043320 (CwlH) [ASC73367.1]; XM38_051520 (CwlL) [ASC74177.1]
GH37 (1): XM38_049930 (TreA) [ASC74019.1]
GH38 (1): XM38_016090 (Mngb_1) [ASC70664.1]
GH57 (2): XM38_031520 [ASC72198.1]; XM38_002670 [ASC69340.1]
GH77 (1): XM38_016230 (MalQ) [ASC70678.1]
GH102 (1): XM38_002990 (MltA) [ASC69372.1]
GH104 (1): XM38_037250 [ASC72766.1]
GH116 (1): XM38_017100 (fragment) [ASC70763.1]
GH120 (1): XM38_051340 [ASC74159.1]
GH133 (1): XM38_021750 [ASC71223.1]
GH176 (1): XM38_047000 (fragment) [ASC73728.1]
GHnc (3): XM38_025790 [ASC71626.1]; XM38_023740 [ASC71422.1]; XM38_029100 [ASC71956.1]
GT2 (36): XM38_041380 [ASC73176.1]; XM38_025190 [ASC71567.1]; XM38_040910 [ASC73129.1]; XM38_044350 [ASC73468.1]; XM38_000780 (YwdF) [ASC69152.1]; XM38_013560 [ASC70417.1]; XM38_034630 [ASC72505.1]; XM38_034600 [ASC72502.1]; XM38_020670 [ASC71117.1]; XM38_023950 [ASC71443.1]; XM38_023510 [ASC71399.1]; XM38_006470 [ASC69718.1]; XM38_041680 [ASC73206.1]; XM38_005210 (LpsC) [ASC69594.1]; XM38_005540 [ASC69626.1]; XM38_004750 (MftF) [ASC69548.1]; XM38_040950 (fragment) [ASC73133.1]; XM38_014390 [ASC70500.1]; XM38_025250 [ASC71573.1]; XM38_015700 [ASC70630.1]; XM38_030120 [ASC72058.1]; XM38_034570 (YibD) [ASC72499.1]; XM38_043300 [ASC73365.1]; XM38_024920 (KdtX) [ASC71540.1]; XM38_031260 [ASC72172.1]; XM38_019520 [ASC71003.1]; XM38_025100 [ASC71558.1]; XM38_024930 [ASC71541.1]; XM38_045350 [ASC73566.1]; XM38_017720 (fragment) [ASC70825.1]; XM38_025220 [ASC71570.1]; XM38_039180 [ASC72958.1]; XM38_003070 [ASC69380.1]; XM38_034590 [ASC72501.1]; XM38_023940 [ASC71442.1]; XM38_003550 [ASC69428.1]
GT4 (37): XM38_017580 (Wbub_4) [ASC70811.1]; XM38_014370 [ASC70498.1]; XM38_031250 (fragment) [ASC72171.1]; XM38_038020 [ASC72842.1]; XM38_005510 [ASC69623.1]; XM38_007530 [ASC69823.1]; XM38_028260 [ASC71872.1]; XM38_025230 [ASC71571.1]; XM38_025120 [ASC71560.1]; XM38_023960 [ASC71444.1]; XM38_030100 [ASC72056.1]; XM38_030630 [ASC72109.1]; XM38_038010 [ASC72841.1]; XM38_022750 [ASC71323.1]; XM38_036220 [ASC72664.1]; XM38_023990 [ASC71447.1]; XM38_022770 [ASC71325.1]; XM38_025290 [ASC71577.1]; XM38_041430 (fragment) [ASC73181.1]; XM38_025140 (WcaL) [ASC71562.1]; XM38_024280 [ASC71476.1]; XM38_041490 [ASC73187.1]; XM38_013810 [ASC70442.1]; XM38_023880 [ASC71436.1]; XM38_016980 [ASC70752.1]; XM38_011180 [ASC70188.1]; XM38_017560 (Wbub_3) [ASC70809.1]; XM38_000130 (Wbub_1) [ASC69087.1]; XM38_005980 (Wbub_2) [ASC69669.1]; XM38_039230 [ASC72963.1]; XM38_041420 (fragment) [ASC73180.1]; XM38_047310 [ASC73759.1]; XM38_022760 [ASC71324.1]; XM38_012790 [ASC70341.1]; XM38_030090 [ASC72055.1]; XM38_030200 [ASC72066.1]; XM38_025280 [ASC71576.1]
GT5 (1): XM38_042640 [ASC73300.1]
GT9 (1): XM38_006410 [ASC69712.1]
GT19 (1): XM38_018280 (Lpxb_1) [ASC70880.1]
GT20 (1): XM38_023160 (GgpS) [ASC71364.1]
GT25 (1): XM38_025310 [ASC71579.1]
GT26 (4): XM38_024020 (Wecg_1) [ASC71450.1]; XM38_001940 (Tara_1) [ASC69267.1]; XM38_025060 (Wecg_2) [ASC71554.1]; XM38_048160 (Tara_2) [ASC73842.1]
GT28 (2): XM38_032490 (MurG) [ASC72293.1]; XM38_029720 (UgtP) [ASC72018.1]
GT35 (4): XM38_011190 (Glgp_2) [ASC70189.1]; XM38_000120 [ASC69086.1]; XM38_009590 (Glgp_1) [ASC70029.1]; XM38_000790 (fragment) [ASC69153.1]
GT39 (1): XM38_017900 (PmT) [ASC70843.1]
GT51 (3): XM38_007390 [ASC69810.1]; XM38_003220 (fragment) [ASC69395.1]; XM38_006580 [ASC69729.1]
GT81 (1): XM38_048050 (GpgS) [ASC73831.1]
GT94 (2): XM38_030110 (GumI) [ASC72057.1]; XM38_039170 [ASC72957.1]
GT119 (2): XM38_016300 (MrdB) [ASC70685.1]; XM38_050140 (FtsW) [ASC74040.1]
GT121 (1): XM38_033720 [ASC72415.1]
GTnc (3): XM38_047370 [ASC73765.1]; XM38_022730 [ASC71321.1]; XM38_008260 (FucT) [ASC69896.1]
PLnc (1): XM38_025320 [ASC71580.1]
CE4 (1): XM38_019340 (NodB) [ASC70985.1]
CE9 (1): XM38_014980 (NagA) [ASC70558.1]
CE11 (1): XM38_018250 (LpxC) (fragment) [ASC70877.1]
CBM48+GH13 (4): XM38_049950 [ASC74021.1]; XM38_016670 (Glgb_2) [ASC70722.1]; XM38_028380 [ASC71884.1]; XM38_034240 [ASC72467.1]
CBM50 (1): XM38_042510 (YgeR) [ASC73287.1]
CBM50+CBM50 (1): XM38_043680 [ASC73402.1]
CBMnc+GH13 (1): XM38_013840 (Glgb_1) [ASC70445.1]

Name of this entry: Halomicronema hongdechloris C2206.